Organism: Neoehrlichia mikurensis, genome GCF_024299005.1 (Alphaproteobacteria); 2 of 6 orthologous groups of one pathway present.

- GlnA, Glutamine synthetase (COG0174; EC 6.3.1.2): LUA81_RS02255 (WP_218194388.1, 472 aa), LUA81_RS02825 (WP_320415226.1, 88 aa), LUA81_RS02835 (WP_254815550.1, 266 aa)
- GltD, NADPH-dependent glutamate synthase small chain (COG0493; EC 1.4.1.13): LUA81_RS03675 (WP_254815579.1, 1135 aa)
Not found in this genome: GdhA (COG0334), GltB1 (COG0067), GltB2 (COG0069), GltB3 (COG0070)

Pathway or system: Glutamine biosynthesis.
